Organism: Schumannella soli. Proteins placed by automatic annotation (unreviewed entries).

Sub-pathway: UMP from uracil
Step 1 of 1: uracil phosphoribosyltransferase (EC 2.4.2.9). Genes: upp (FJ657_15760, A0A506XZF2)
  UMP + diphosphate = 5-phospho-alpha-D-ribose 1-diphosphate + uracil [RHEA:13017]

Pathway: UMP biosynthesis via salvage pathway (pyrimidine metabolism) in Schumannella soli.
